L-threonine biosynthesis in Conyzicola lurida

Class: Amino-acid biosynthesis. Proteins placed by automatic annotation (unreviewed entries).

Sub-pathway: L-threonine from L-aspartate
Step 1 of 5: aspartate kinase (EC 2.7.2.4). Genes: HD599_002769 (A0A841ARZ2)
  L-aspartate + ATP = 4-phospho-L-aspartate + ADP [RHEA:23776]
Step 2 of 5: aspartate-semialdehyde dehydrogenase (EC 1.2.1.11). Genes: asd (HD599_002768, A0A841ASA6)
  L-aspartate 4-semialdehyde + phosphate + NADP(+) = 4-phospho-L-aspartate + NADPH + H(+) [RHEA:24284]
Step 3 of 5: homoserine dehydrogenase (EC 1.1.1.3). Genes: HD599_000983 (A0A841AFT9)
  L-homoserine + NAD(+) = L-aspartate 4-semialdehyde + NADH + H(+) [RHEA:15757]
  L-homoserine + NADP(+) = L-aspartate 4-semialdehyde + NADPH + H(+) [RHEA:15761]
Step 4 of 5: homoserine kinase (EC 2.7.1.39). Genes: thrB (HD599_000985, A0A841AL21)
  L-homoserine + ATP = O-phospho-L-homoserine + ADP + H(+) [RHEA:13985]
Step 5 of 5: threonine synthase (EC 4.2.3.1). Genes: HD599_000984 (A0A841ALQ6)
  O-phospho-L-homoserine + H2O = L-threonine + phosphate [RHEA:10840]
